Organism: Planococcus maritimus. Proteins placed by automatic annotation (unreviewed entries).

Sub-pathway: L-ornithine and urea from L-arginine
Step 1 of 1: arginase (EC 3.5.3.1). Genes: rocF (H1Q58_00930, A0A1C7DX66)
  L-arginine + H2O = urea + L-ornithine [RHEA:20569]

Pathway: urea cycle (nitrogen metabolism) in Planococcus maritimus.
